A KEGG organism pathway
Organism: Plasmodium adleri (Eukaryotes > Protists > Alveolates > Apicomplexans)
Genes are placed on KEGG's reference pathway by orthology. The organism may not use every step.

[Reactions]
  FMN => FAD. ATP + FMN <=> Diphosphate + FAD (R00161, EC 2.7.7.2). Catalysed by FAD synthetase: PADL01_1013400 (39742013).
  FMN => Riboflavin. FMN + H2O <=> Riboflavin + Orthophosphate (R00548, EC 3.1.3.2). Catalysed by tartrate-resistant acid phosphatase type 5: PADL01_0917000 (39741700).
  Prenol => Dimethylallyl phosphate. Prenol + ATP <=> Dimethylallyl phosphate + ADP (R12897, EC 2.7.1.-). Catalysed by hydroxyethylthiazole kinase: PADL01_1240400 (39743112).

Name of this pathway: Riboflavin metabolism - Plasmodium adleri
KEGG pathway plag00740
Class: Metabolism > Metabolism of cofactors and vitamins
